Organism: Rathayibacter oskolensis. Proteins placed by automatic annotation (unreviewed entries).

Sub-pathway: CoA from (R)-pantothenate
Step 1 of 5: pantothenate kinase (EC 2.7.1.33). Genes: coaA (SAMN06295885_0547, A0A1X7N1J5)
  (R)-pantothenate + ATP = (R)-4'-phosphopantothenate + ADP + H(+) [RHEA:16373]
Step 3 of 5: phosphopantothenoylcysteine decarboxylase (EC 4.1.1.36); phosphopantothenate--cysteine ligase (CTP) (EC 6.3.2.5). Genes: coaBC (SAMN06295885_1619, A0A1X7NNY6)
  N-[(R)-4-phosphopantothenoyl]-L-cysteine + H(+) = (R)-4'-phosphopantetheine + CO2 [RHEA:16793]
  (R)-4'-phosphopantothenate + L-cysteine + CTP = N-[(R)-4-phosphopantothenoyl]-L-cysteine + CMP + diphosphate + H(+) [RHEA:19397]
Step 4 of 5: pantetheine-phosphate adenylyltransferase (EC 2.7.7.3). Genes: coaD (SAMN06295885_1118, A0A1X7NEV5)
  (R)-4'-phosphopantetheine + ATP + H(+) = 3'-dephospho-CoA + diphosphate [RHEA:19801]
Step 5 of 5: dephospho-CoA kinase (EC 2.7.1.24). Genes: coaE (SAMN06295885_1578, A0A1X7NM30)
  3'-dephospho-CoA + ATP = ADP + CoA + H(+) [RHEA:18245]

Pathway: coenzyme A biosynthesis (cofactor biosynthesis) in Rathayibacter oskolensis.
